MapMan bin: signalling > calcium;minor CHO metabolism > sugar alcohols;redox
Species: Chlamydomonas reinhardtii
Database: MapMan bin assignment (MapMan 3, JGI v5.5)
Parent bin: signalling > calcium;minor CHO metabolism
Child terms with annotated genes: signalling > calcium;minor CHO metabolism > sugar alcohols;redox > thioredoxin (1)

signalling > calcium;minor CHO metabolism > sugar alcohols;redox > thioredoxin (1):
CHLRE_03g202950v5
